Organism: Actinokineospora auranticolor. Proteins placed by automatic annotation (unreviewed entries).

Sub-pathway: (S)-ureidoglycolate from allantoate (aminidohydrolase route)
Step 1 of 1: allantoicase (EC 3.5.3.4). Genes: alc (CLV40_120109, A0A2S6GGX0)
  allantoate + H2O = (S)-ureidoglycolate + urea [RHEA:11016]

Pathway: (S)-allantoin degradation (nitrogen metabolism) in Actinokineospora auranticolor.
